Prephenate biosynthesis in Marchantia polymorpha

Class: Metabolic intermediate biosynthesis. Proteins placed by automatic annotation (unreviewed entries).

Sub-pathway: prephenate from chorismate
Step 1 of 1: chorismate mutase (EC 5.4.99.5). Genes: MARPO_0028s0048 (A0A2R6X9E6)
  chorismate = prephenate [RHEA:13897]
